Organism: Prunus avium

Inferred computationally, by protein orthology, from the curated rice pathway; names of forms and residue numbers follow that pathway's proteins.

Steps in order:

Step 1: geranylgeranyl diphosphate+NADPH->dihydrogeranylgeranyl-PP+NADP+
Equation: geranylgeranyl diphosphate + NADPH => dihydrogeranylgeranyl-PP + NADP+
Location: plastid stroma
Catalyst: LOC110762352, oxidoreductase activity, acting on the CH-CH group of donors, NAD or NADP as acceptor (EC 1.3.1)
Where:
  geranylgeranyl diphosphate = 2-trans,6-trans,10-trans-geranylgeranyl diphosphate
Next: step 2

Step 2: dihydrogeranylgeranyl-PP+NADPH->tetrahydrogeranylgeranyl-PP+NADP+
Equation: NADPH + dihydrogeranylgeranyl-PP => tetrahydrogeranylgeranyl-PP + NADP+
Location: plastid stroma
Catalyst: LOC110762352, oxidoreductase activity, acting on the CH-CH group of donors, NAD or NADP as acceptor (EC 1.3.1)
Next: step 3

Step 3: tetrahydrogeranylgeranyl-PP+NADPH->phytyl-PP+NADP+
Equation: tetrahydrogeranylgeranyl-PP + NADPH => phytyl-PP + NADP+
Location: plastid stroma
Catalyst: LOC110762352, oxidoreductase activity, acting on the CH-CH group of donors, NAD or NADP as acceptor (EC 1.3.1)
Where:
  phytyl-PP = (E)-3,7,11,15-tetramethylhexadec-2-en-1-yl diphosphate

Genes (1): LOC110762352

Pathway: Phytyl-PP biosynthesis
Plant Reactome R-PAV-1119602; GO: phytyl diphosphate biosynthetic process (GO:0033521)

Part of: Secondary metabolism